Organism: Bombilactobacillus mellis. Proteins placed by automatic annotation (unreviewed entries).

Sub-pathway: carbamoyl phosphate from bicarbonate
Step 1 of 1: carbamoyl-phosphate synthase (glutamine-hydrolyzing) (EC 6.3.5.5). Genes: carA (JG29_13100, A0A0F4KPC3)
  hydrogencarbonate + L-glutamine + 2 ATP + H2O = carbamoyl phosphate + L-glutamate + 2 ADP + phosphate + 2 H(+) [RHEA:18633]
  L-glutamine + H2O = L-glutamate + NH4(+) [RHEA:15889]
Step 1 of 1: carbamoyl-phosphate synthase (glutamine-hydrolyzing) (EC 6.3.5.5); carbamoyl-phosphate synthase (ammonia) (EC 6.3.4.16). Genes: carB (JG29_13090, A0A0F4KQH2)
  hydrogencarbonate + L-glutamine + 2 ATP + H2O = carbamoyl phosphate + L-glutamate + 2 ADP + phosphate + 2 H(+) [RHEA:18633]
  hydrogencarbonate + NH4(+) + 2 ATP = carbamoyl phosphate + 2 ADP + phosphate + 2 H(+) [RHEA:18029]

Sub-pathway: L-arginine from L-ornithine and carbamoyl phosphate
Step 2 of 3: argininosuccinate synthase (EC 6.3.4.5). Genes: argG (JG29_13420, A0A0F4KPF1)
  L-citrulline + L-aspartate + ATP = 2-(N(omega)-L-arginino)succinate + AMP + diphosphate + H(+) [RHEA:10932]
Step 3 of 3: argininosuccinate lyase (EC 4.3.2.1). Genes: argH (JG29_13430, A0A0F4KSU0)
  2-(N(omega)-L-arginino)succinate = fumarate + L-arginine [RHEA:24020]

Pathway: L-arginine biosynthesis (amino-acid biosynthesis) in Bombilactobacillus mellis.
